# Lipid metabolism > glycerolipid metabolism > phosphatidylcholine biosynthesis > acyl-CoA:lysophosphatidylcholine acyltransferase

Organism: Marchantia polymorpha
Source: MapMan bin assignment (MapMan store resource 538)

Genes assigned to this bin (1):
- mapoly0004s0125

Identifier: 5.2.5.6
Parent bin: Lipid metabolism > glycerolipid metabolism > phosphatidylcholine biosynthesis
